Peptidoglycan biosynthesis in Kolteria novifilia

Class: Cell wall biogenesis. Proteins placed by automatic annotation (unreviewed entries).

Member: D-alanine--D-alanine ligase (EC 6.3.2.4). Genes: ddl (Pan216_48510, A0A518BAF1)
  2 D-alanine + ATP = D-alanyl-D-alanine + ADP + phosphate + H(+) [RHEA:11224]
Member: UDP-N-acetylmuramate dehydrogenase (EC 1.3.1.98). Genes: murB_2 (Pan216_23080, A0A518B391), murB_1 (Pan216_48590, A0A518BAI0)
  UDP-N-acetyl-alpha-D-muramate + NADP(+) = UDP-N-acetyl-3-O-(1-carboxyvinyl)-alpha-D-glucosamine + NADPH + H(+) [RHEA:12248]
Member: UDP-N-acetylmuramoyl-L-alanine--D-glutamate ligase (EC 6.3.2.9). Genes: murD (Pan216_48560, A0A518BAF8)
  UDP-N-acetyl-alpha-D-muramoyl-L-alanine + D-glutamate + ATP = UDP-N-acetyl-alpha-D-muramoyl-L-alanyl-D-glutamate + ADP + phosphate + H(+) [RHEA:16429]
Member: UDP-N-acetylmuramate--L-alanine ligase (EC 6.3.2.8). Genes: murC (Pan216_48550, A0A518BAG9)
  UDP-N-acetyl-alpha-D-muramate + L-alanine + ATP = UDP-N-acetyl-alpha-D-muramoyl-L-alanine + ADP + phosphate + H(+) [RHEA:23372]
Member: UDP-N-acetylmuramoyl-L-alanyl-D-glutamate--2,6-diaminopimelate ligase (EC 6.3.2.13). Genes: murE (Pan216_48570, A0A518BAG7)
  UDP-N-acetyl-alpha-D-muramoyl-L-alanyl-D-glutamate + meso-2,6-diaminopimelate + ATP = UDP-N-acetyl-alpha-D-muramoyl-L-alanyl-gamma-D-glutamyl-meso-2,6-diaminopimelate + ADP + phosphate + H(+) [RHEA:23676]
